Pyrimidine metabolism in Lactobacillus herbarum TCF032 E4
Subsystem of EMBL GEMs Lactobacillus herbarum TCF032 E4, a genome-scale metabolic model of Lactobacillus herbarum TCF032 E4. It holds 3 reactions and 2 genes.
The model file names no subsystems; reactions are grouped by the subsystem or pathway that their identifiers have in BiGG, VMH, KEGG or MetaCyc, so a group may be only a fragment of its pathway.

reaction | equation | compartment | EC | gene rule | PMID
DCMPDA: DCMP deaminase | DCMP + H+ + H2O <-> DUMP + Ammonium | cytosol | 3.5.4.12 | WP_047999979.1 | -
ITCY: ITP:cytidine 5'-phosphotransferase | Cytidine + ITP -> CMP + H+ + IDP | cytosol | 2.7.1.48 | WP_047999542.1 | -
URIK3: Uridine kinase (ITP:Uridine) | ITP + Uridine -> H+ + IDP + UMP | cytosol | 2.7.1.48 | WP_047999542.1 | -

Genes: WP_047999979.1, WP_047999542.1